DTDP-L-rhamnose biosynthesis in Thermoanaerobaculum aquaticum

Class: Carbohydrate biosynthesis. Proteins placed by automatic annotation (unreviewed entries).

Member: dTDP-4-dehydrorhamnose reductase (EC 1.1.1.133). Genes: EG19_02510 (A0A062XZC8)
  dTDP-beta-L-rhamnose + NADP(+) = dTDP-4-dehydro-beta-L-rhamnose + NADPH + H(+) [RHEA:21796]
